# pentazocine pharmacodynamics pathway

Organism: Sus scrofa
Source: Rat Genome Database Pathway Ontology annotations
Evidence codes: ISO sequence orthology

The pathway of pentazocine-target interaction and of the biochemical or physiological responses to drug. Pentazocine is an opioid analgesic used to treat moderate to more severe pain. Genetic variations can cause differences in the response of the organism to the drug.

Genes annotated directly: ISO from SMPDB (30):
PCSK2, OPRM1, FXYD2, ATP1A1, SLC6A3, DRD1, ADRA1A, CACNB1, KCNIP2, GRIN2A, ATP1B4, SCN10A, CHRNA4, POMC, GRIN1, CACNA2D2, CHRNB2, KCND2, CACNA1A, ATP1A4, SCN1B, ATP1A2, HTR1A, ATP1B2, ATP1B3,
SLC6A4, GRIN3A, ATP1A3, SLC6A2, ATP1B1

Identifier: PW:0001887
Parent terms: is a pentazocine drug pathway
